Clusters of the STRING functional association network
Organism: Oryctolagus cuniculus

Transposition, RNA-mediated, and Steroid hydroxylase activity: G1T462_RABIT, G1TLX2_RABIT, ENSOCUP00000020435, U3KMS2_RABIT, U3KPF3_RABIT, U3KPN1_RABIT, ENSOCUP00000027948, ENSOCUP00000028738, ENSOCUP00000029139, ENSOCUP00000029187, ENSOCUP00000029614, ENSOCUP00000029733, ENSOCUP00000030072, ENSOCUP00000030114, ENSOCUP00000030584, ENSOCUP00000032318, ENSOCUP00000032677, ENSOCUP00000032835, ENSOCUP00000035991, ENSOCUP00000036611, ENSOCUP00000036856, ENSOCUP00000037253, ENSOCUP00000038667, ENSOCUP00000039098, ENSOCUP00000039297, ENSOCUP00000039495, ENSOCUP00000039920, ENSOCUP00000040204, ENSOCUP00000040674, ENSOCUP00000041136, ENSOCUP00000041395, ENSOCUP00000041980, ENSOCUP00000042170, ENSOCUP00000043015, ENSOCUP00000043229, ENSOCUP00000043396, ENSOCUP00000044375, ENSOCUP00000045582, ENSOCUP00000045818, ENSOCUP00000045977, ENSOCUP00000046268, ENSOCUP00000046357, ENSOCUP00000048029, ENSOCUP00000049184, ENSOCUP00000049480, ENSOCUP00000049814
Transposase, L1, and Steroid hydroxylase activity: G1T462_RABIT, G1TLX2_RABIT, ENSOCUP00000020435, U3KMS2_RABIT, U3KPF3_RABIT, ENSOCUP00000027948, ENSOCUP00000028738, ENSOCUP00000029139, ENSOCUP00000029187, ENSOCUP00000029614, ENSOCUP00000029733, ENSOCUP00000030072, ENSOCUP00000030114, ENSOCUP00000030584, ENSOCUP00000032318, ENSOCUP00000032677, ENSOCUP00000032835, ENSOCUP00000035991, ENSOCUP00000036611, ENSOCUP00000036856, ENSOCUP00000037253, ENSOCUP00000039098, ENSOCUP00000039495, ENSOCUP00000039920, ENSOCUP00000040204, ENSOCUP00000040674, ENSOCUP00000041136, ENSOCUP00000041395, ENSOCUP00000041980, ENSOCUP00000042170, ENSOCUP00000043015, ENSOCUP00000043229, ENSOCUP00000043396, ENSOCUP00000044375, ENSOCUP00000045582, ENSOCUP00000045977, ENSOCUP00000046268, ENSOCUP00000046357, ENSOCUP00000048029, ENSOCUP00000049184, ENSOCUP00000049480
Transposase, L1, and Arachidonic acid epoxygenase activity: G1T462_RABIT, G1TLX2_RABIT, ENSOCUP00000020435, U3KMS2_RABIT, U3KPF3_RABIT, ENSOCUP00000027948, ENSOCUP00000028738, ENSOCUP00000029139, ENSOCUP00000029187, ENSOCUP00000029614, ENSOCUP00000029733, ENSOCUP00000030072, ENSOCUP00000030584, ENSOCUP00000032318, ENSOCUP00000032677, ENSOCUP00000036611, ENSOCUP00000036856, ENSOCUP00000037253, ENSOCUP00000039098, ENSOCUP00000039920, ENSOCUP00000040204, ENSOCUP00000040674, ENSOCUP00000041136, ENSOCUP00000041395, ENSOCUP00000041980, ENSOCUP00000042170, ENSOCUP00000043015, ENSOCUP00000043396, ENSOCUP00000044375, ENSOCUP00000045582, ENSOCUP00000045977, ENSOCUP00000046268, ENSOCUP00000046357, ENSOCUP00000048029, ENSOCUP00000049184, ENSOCUP00000049480
Transposase, L1, and Arachidonic acid epoxygenase activity: G1T462_RABIT, G1TLX2_RABIT, U3KMS2_RABIT, ENSOCUP00000027948, ENSOCUP00000028738, ENSOCUP00000029139, ENSOCUP00000029187, ENSOCUP00000029614, ENSOCUP00000029733, ENSOCUP00000030072, ENSOCUP00000030584, ENSOCUP00000032318, ENSOCUP00000032677, ENSOCUP00000036611, ENSOCUP00000036856, ENSOCUP00000037253, ENSOCUP00000039920, ENSOCUP00000040204, ENSOCUP00000040674, ENSOCUP00000041136, ENSOCUP00000041395, ENSOCUP00000041980, ENSOCUP00000042170, ENSOCUP00000043396, ENSOCUP00000044375, ENSOCUP00000045582, ENSOCUP00000045977, ENSOCUP00000046268, ENSOCUP00000046357, ENSOCUP00000049184, ENSOCUP00000049480
Transposase, L1, and Cellular response to nitric oxide: U3KMS2_RABIT, ENSOCUP00000027948, ENSOCUP00000028738, ENSOCUP00000029139, ENSOCUP00000029187, ENSOCUP00000029614, ENSOCUP00000030072, ENSOCUP00000030584, ENSOCUP00000032318, ENSOCUP00000032677, ENSOCUP00000036611, ENSOCUP00000036856, ENSOCUP00000037253, ENSOCUP00000039920, ENSOCUP00000040204, ENSOCUP00000041136, ENSOCUP00000041980, ENSOCUP00000042170, ENSOCUP00000043396, ENSOCUP00000044375, ENSOCUP00000045582, ENSOCUP00000045977, ENSOCUP00000046268, ENSOCUP00000049184, ENSOCUP00000049480
Transposase, L1, and BRCA1-A complex: U3KMS2_RABIT, ENSOCUP00000027948, ENSOCUP00000028738, ENSOCUP00000029139, ENSOCUP00000029187, ENSOCUP00000029614, ENSOCUP00000030072, ENSOCUP00000032318, ENSOCUP00000032677, ENSOCUP00000036611, ENSOCUP00000036856, ENSOCUP00000039920, ENSOCUP00000040204, ENSOCUP00000041136, ENSOCUP00000041980, ENSOCUP00000042170, ENSOCUP00000045582, ENSOCUP00000045977, ENSOCUP00000046268, ENSOCUP00000049184
Transposase, L1, and BRCA1-A complex: ENSOCUP00000027948, ENSOCUP00000028738, ENSOCUP00000029187, ENSOCUP00000032318, ENSOCUP00000036611, ENSOCUP00000036856, ENSOCUP00000039920, ENSOCUP00000040204, ENSOCUP00000041980, ENSOCUP00000042170, ENSOCUP00000045582, ENSOCUP00000045977, ENSOCUP00000046268
Transposase, L1, and BRCA1-A complex: ENSOCUP00000027948, ENSOCUP00000029187, ENSOCUP00000036856, ENSOCUP00000039920, ENSOCUP00000040204, ENSOCUP00000045582
Mixed, incl. Ribosomal protein L7, eukaryotic, and Ribosomal protein L6, N-terminal: LOC100339314, G1TI26_RABIT, G1TJF3_RABIT, G1U1N5_RABIT, RPL7L1-2
Transposase, L1, and Reverse transcriptase (RNA-dependent DNA polymerase): ENSOCUP00000028379, ENSOCUP00000035097, ENSOCUP00000040820, ENSOCUP00000041732, ENSOCUP00000046067, ENSOCUP00000049767
Retinol metabolic process, and Thioesterase: CYP26A1, RDH12, G1SI66_RABIT, DHRS9, ATMIN, RDH10, CYP27C1, SDR16C5, ABCA4, RDH8, RPE65, BEST1, ALDH1A2, LRAT, RETSAT, G1TM16_RABIT, ALDH1A1, LOC100349940, REG1A, LIPM, RDH5, ARL11, LOC100357467, AWAT2, DHRS3, BCO1, ATP10B, RDH11, LOC103352250, ENSOCUP00000039208, LOC103352259, C3H5orf46, RLBP1
Retinol metabolic process, and 11-cis retinal binding: CYP26A1, RDH12, G1SI66_RABIT, DHRS9, ATMIN, RDH10, CYP27C1, SDR16C5, ABCA4, RDH8, RPE65, BEST1, ALDH1A2, LRAT, RETSAT, ALDH1A1, REG1A, RDH5, ARL11, AWAT2, DHRS3, BCO1, ATP10B, RDH11, LOC103352250, ENSOCUP00000039208, LOC103352259, RLBP1
NAD-retinol dehydrogenase activity, and Retinal metabolic process: CYP26A1, RDH12, G1SI66_RABIT, DHRS9, RDH10, CYP27C1, ABCA4, RDH8, RPE65, BEST1, ALDH1A2, LRAT, RETSAT, RDH5, AWAT2, DHRS3, BCO1, RDH11, LOC103352250, ENSOCUP00000039208, LOC103352259, RLBP1
NAD-retinol dehydrogenase activity, and Vitamins: CYP26A1, RDH12, G1SI66_RABIT, DHRS9, RDH10, CYP27C1, ALDH1A2, RETSAT, AWAT2, DHRS3, BCO1, LOC103352250, ENSOCUP00000039208, LOC103352259
RA biosynthesis pathway, and Terpene catabolic process: CYP26A1, RDH12, DHRS9, RDH10, CYP27C1, ALDH1A2, RETSAT, DHRS3, BCO1
Negative regulation of retinoic acid receptor signaling pathway, and All-trans-retinol binding: DHRS9, CYP27C1, RETSAT, DHRS3
Mixed, incl. Ribosomal protein L34e, and Ribosomal protein L35Ae: G1TNF2_RABIT, G1U375_RABIT, G1U4F4_RABIT, G1U951_RABIT, ENSOCUP00000030794
Diterpenoid biosynthetic process, and Terpene catabolic process: CYP26A1, RDH12, RDH10, ALDH1A2, BCO1
Mixed, incl. Zeaxanthin metabolic process, and Rhodopsin mediated signaling pathway: RPE65, LRAT, RDH5, RDH11, RLBP1
Thioesterase, and Lipase, eukaryotic: G1TM16_RABIT, LOC100349940, LIPM, LOC100357467, C3H5orf46
Mixed, incl. Phosphoglycolate phosphatase-like, domain 2, and Sialic acid transport: SLC17A2, ACAD10, HECTD4, ENSOCUP00000031551, ENSOCUP00000046512
Mixed, incl. Flavin monooxygenase FMO, and Alpha/beta hydrolase fold-3: LOC100353031, LIPA, AADACL4, FMO3, FMO2, NCEH1, GRAMD1C, LOC100347582, FMO1, LOC100352776, G1TZQ7_RABIT, NAT1, LIPJ, AADAC, TCF24, HAO2, GRTP1, EST1_RABIT
Flavin monooxygenase FMO, and Alpha/beta hydrolase fold-3: LOC100353031, LIPA, AADACL4, FMO2, NCEH1, GRAMD1C, LOC100347582, LOC100352776, G1TZQ7_RABIT, LIPJ
Nitrogen catabolite regulation of transcription, and Flavin monooxygenase FMO: LOC100353031, AADACL4, FMO2, LOC100347582, G1TZQ7_RABIT
Transposase, L1, and Domain of unknown function DUF1725: ENSOCUP00000027917, ENSOCUP00000034855, ENSOCUP00000037344, ENSOCUP00000037553, ENSOCUP00000038317
Glycerolipid metabolism, and Synthesis of PE: PCYT1A, CDS2, LIPC, GPAT2, GPAT4, LPIN1, AGPAT1, MOGAT1, LCLAT1, GPAM, PNLIPRP1, CHDH, AGPAT5, LPIN2, GPD1, LPIN3, LIPF, DGKE, PLD1, MOGAT2, CEPT1, G1TAW2_RABIT, PHOSPHO1, MBOAT2, CDS1, G1THC3_RABIT, CRLS1, PEMT, DGKA, PISD, PLPP2, DGKI, G1U3X1_RABIT, CLPS, ERICH2, PLD3, SELENOI, PCYT1B, PLPP4, ENSOCUP00000032450, ENSOCUP00000032685, PGS1, ENSOCUP00000033775, ETNK1, ETNPPL, MGLL, PLPP1, ENSOCUP00000037325, LOC100340546, LOC103345697, DGKB, PLPP3, CHKB, MBOAT1, DGKH, GPAT3, PNLIPRP2
Glycerolipid metabolism, and Phospholipid biosynthesis: CDS2, LIPC, GPAT2, GPAT4, LPIN1, AGPAT1, MOGAT1, LCLAT1, GPAM, PNLIPRP1, CHDH, AGPAT5, LPIN2, GPD1, LPIN3, LIPF, DGKE, PLD1, MOGAT2, G1TAW2_RABIT, MBOAT2, CDS1, G1THC3_RABIT, CRLS1, PEMT, DGKA, PISD, PLPP2, DGKI, CLPS, PLD3, SELENOI, PLPP4, ENSOCUP00000032450, ENSOCUP00000032685, PGS1, ENSOCUP00000033775, MGLL, PLPP1, ENSOCUP00000037325, LOC100340546, LOC103345697, DGKB, PLPP3, MBOAT1, DGKH, GPAT3, PNLIPRP2
Mixed, incl. CDP-diacylglycerol biosynthetic process, and Phospholipase D/Transphosphatidylase: CDS2, GPAT2, GPAT4, AGPAT1, GPAM, CHDH, AGPAT5, GPD1, DGKE, PLD1, MBOAT2, CDS1, CRLS1, PEMT, DGKA, PISD, PLD3, SELENOI, ENSOCUP00000032450, PGS1, ENSOCUP00000033775, DGKB, MBOAT1, GPAT3
Mixed, incl. Phospholipid biosynthesis, and Phospholipase D. Active site motifs.: CDS2, CHDH, DGKE, PLD1, CDS1, CRLS1, PEMT, DGKA, PISD, PLD3, SELENOI, PGS1, MBOAT1
Phospholipid biosynthesis, and Phospholipase D family: PLD1, PEMT, PISD, SELENOI, MBOAT1
Cytidylyltransferase family, and Cardiolipin biosynthetic process: CDS2, CDS1, CRLS1, DGKA, PGS1
CDP-diacylglycerol biosynthetic process, and glycerol-3-phosphate dehydrogenase complex: GPAT4, AGPAT1, GPAM, AGPAT5, GPD1, MBOAT2, GPAT3
Glycerolipid metabolism: LIPC, LPIN1, MOGAT1, PNLIPRP1, LPIN2, LPIN3, LIPF, MOGAT2, G1TAW2_RABIT, G1THC3_RABIT, PLPP2, CLPS, PLPP4, ENSOCUP00000032685, MGLL, ENSOCUP00000037325, LOC100340546, PLPP3, PNLIPRP2
Phosphatidate phosphatase activity, and Diacylglycerol acyltransferase: LPIN1, MOGAT1, LPIN2, LPIN3, G1TAW2_RABIT, PLPP2, PLPP4, ENSOCUP00000032685, LOC100340546, PLPP3
LIPIN family, and ceramide-1-phosphate phosphatase activity: LPIN1, LPIN2, LPIN3, PLPP2, PLPP3
Acyl chain remodeling of DAG and TAG, and Lipase: LIPC, LIPF, G1THC3_RABIT, MGLL, ENSOCUP00000037325
Choline/ethanolamine kinase, and Haloacid dehalogenase-like hydrolase: PHOSPHO1, G1U3X1_RABIT, ETNK1, ETNPPL, CHKB
Sphingolipid metabolism, and Lysophosphatidic acid receptor activity: GBA, SPTLC3, CERK, LPAR6, SMPD2, ORMDL3, SGMS2, GBA2, SGMS1, SMPD3, G1T1S8_RABIT, LPAR2, ACER2, ORMDL1, CERS5, ORMDL2, KDSR, SMPD1, ASAH2, SPTSSB, G1TLI1_RABIT, LPAR5, ACER1, SPTSSA, ACER3, DEGS1, LPAR3, CERS2, CERKL, ISM1, CERS3, ENSOCUP00000028794, SMPD4, SPHK1, SPTLC1, B4GALT6, SGPP2, CERS6, DEGS2, ENPP2, UGCG, SPTLC2, SGPP1, CERS4, SEC14L5, ASAH1, UGT8, LPAR1
Sphingolipid metabolism: GBA, SPTLC3, CERK, SMPD2, ORMDL3, SGMS2, GBA2, SGMS1, SMPD3, G1T1S8_RABIT, ACER2, ORMDL1, CERS5, ORMDL2, KDSR, SMPD1, ASAH2, SPTSSB, SPTSSA, ACER3, DEGS1, CERS2, ISM1, CERS3, SMPD4, SPHK1, SPTLC1, B4GALT6, SGPP2, CERS6, DEGS2, UGCG, SPTLC2, SGPP1, CERS4, ASAH1
Sphingolipid metabolism: CERK, SMPD2, SGMS2, SGMS1, SMPD3, G1T1S8_RABIT, ACER2, CERS5, SMPD1, ASAH2, ACER3, DEGS1, CERS3, SMPD4, SPHK1, SGPP2, CERS6, DEGS2, SGPP1, CERS4, ASAH1
